Organism: Phytopseudomonas straminea. Proteins placed by automatic annotation (unreviewed entries).

Sub-pathway: 3-deoxy-D-manno-octulosonate from D-ribulose 5-phosphate
Step 2 of 3: 3-deoxy-8-phosphooctulonate synthase (EC 2.5.1.55). Genes: kdsA (SAMN05216372_104200, A0A1I1VB04)
  D-arabinose 5-phosphate + phosphoenolpyruvate + H2O = 3-deoxy-alpha-D-manno-2-octulosonate-8-phosphate + phosphate [RHEA:14053]

Pathway: 3-deoxy-D-manno-octulosonate biosynthesis (carbohydrate biosynthesis) in Phytopseudomonas straminea.
